CMP-KDO biosynthesis II (from D-arabinose 5-phosphate)

Organism: Pistacia vera
Source: Plant Reactome R-PVE-1119532; GO: purine deoxyribonucleotide biosynthetic process (GO:0009153)

Inferred computationally, by protein orthology, from the curated rice pathway; names of forms and residue numbers follow that pathway's proteins.

Part of: Carbohydrate metabolism

Steps (the source gives no order):

Step 1: 2-dehydro-3-deoxyphosphooctonate aldolase
D-arabinose 5-phosphate + H2O + PEP -> 3-deoxy-D-manno-octulosonate 8-P + Pi
Compartment: cytosol
Enzyme or catalyst: EVM0023791, 3-deoxy-8-phosphooctulonate synthase activity (EC 2.5.1.55)
Where:
  D-arabinose 5-phosphate = aldehydo-D-arabinose 5-phosphate
  PEP = phosphonatoenolpyruvate
  3-deoxy-D-manno-octulosonate 8-P = 8-phospho-3-deoxy-D-manno-oct-2-ulosonic acid

Step 2: 3-deoxy-manno-octulosonate cytidylyltransferase
3-deoxy-D-manno-octulosonate + CTP -> CMP-3-deoxy-D-manno-octulosonate + PPi
Compartment: cytosol
Enzyme or catalyst: Homologues of 3-deoxy-manno-octulosonate cytidylyltransferase (LOC_OS05G48750.1), 3-deoxy-manno-octulosonate cytidylyltransferase activity (EC 2.7.7.38)
Where:
  3-deoxy-D-manno-octulosonate = keto-3-deoxy-D-manno-octulosonic acid
  CMP-3-deoxy-D-manno-octulosonate = CMP-3-deoxy-alpha-D-manno-octulosonic acid
  Homologues of 3-deoxy-manno-octulosonate cytidylyltransferase (LOC_OS05G48750.1) = any of LOC116142829, LOC116112377

Participating genes (3): EVM0023791, LOC116112377, LOC116142829